UDP-N-acetyl-alpha-D-glucosamine biosynthesis in Halostreptopolyspora alba

Class: Nucleotide-sugar biosynthesis. Proteins placed by automatic annotation (unreviewed entries).

Sub-pathway: UDP-N-acetyl-alpha-D-glucosamine from N-acetyl-alpha-D-glucosamine 1-phosphate
Step 1 of 1: UDP-N-acetylglucosamine diphosphorylase (EC 2.7.7.23); glucosamine-1-phosphate N-acetyltransferase (EC 2.3.1.157). Genes: glmU (EFW17_17970, A0A3N0E4U3)
  N-acetyl-alpha-D-glucosamine 1-phosphate + UTP + H(+) = UDP-N-acetyl-alpha-D-glucosamine + diphosphate [RHEA:13509]
  alpha-D-glucosamine 1-phosphate + acetyl-CoA = N-acetyl-alpha-D-glucosamine 1-phosphate + CoA + H(+) [RHEA:13725]
